stachyose degradation in Hapterophycus canaliculatus
Subsystem of phaeogem Hapterophycus canaliculatus MALE, a genome-scale metabolic model of Hapterophycus canaliculatus. It holds 7 reactions and 53 genes.

reaction | equation | compartment | EC | gene rule | PMID
alpha-galactosidase | stachyose + H2O → raffinose + α-D-galactopyranose | cytosol | - | (H_canaliculatus_M_contigs16416_2_1) or (H_canaliculatus_M_contigs5115_1_1) or (H_canaliculatus_M_contigs6758_2_1 and H_canaliculatus_M_contigs5115_1_1 and H_canaliculatus_M_contigs67470_1_1 and H_canaliculatus_M_contigs21505_1_3 and H_canaliculatus_M_contigs16416_2_1 and H_canaliculatus_M_contigs16416_1_1) or (H_canaliculatus_M_contigs21505_1_3 and H_canaliculatus_M_contigs16416_2_1) or (H_canaliculatus_M_contigs21505_1_3) or (H_canaliculatus_M_contigs6758_2_1) or (H_canaliculatus_M_contigs16416_1_1) | -
ATP:D-galactose 1-phosphotransferase | α-D-galactopyranose + ATP ⇌ H+ + α-D-galactose 1-phosphate + ADP | cytosol | - | (H_canaliculatus_M_contigs18334_2_1 and H_canaliculatus_M_contigs5634_1_1 and H_canaliculatus_M_contigs958_1_1 and H_canaliculatus_M_contigs223_2_1 and H_canaliculatus_M_contigs12381_1_2 and H_canaliculatus_M_contigs56960_1_1) or (H_canaliculatus_M_contigs1938_1_1) or (H_canaliculatus_M_contigs22721_1_1) or (H_canaliculatus_M_contigs1813_1_1) or (H_canaliculatus_M_contigs12381_1_2) or (H_canaliculatus_M_contigs2078_2_1 and H_canaliculatus_M_contigs27694_1_1) or (H_canaliculatus_M_contigs8466_3_1) or (H_canaliculatus_M_contigs18334_2_1 and H_canaliculatus_M_contigs5634_1_1 and H_canaliculatus_M_contigs958_1_1 and H_canaliculatus_M_contigs223_2_1 and H_canaliculatus_M_contigs56960_1_1) or (H_canaliculatus_M_contigs69049_1_1) or (H_canaliculatus_M_contigs4508_2_1) or (H_canaliculatus_M_contigs19420_1_1) or (H_canaliculatus_M_contigs2078_2_1 and H_canaliculatus_M_contigs3808_1_1 and H_canaliculatus_M_contigs24669_1_1 and H_canaliculatus_M_contigs27694_1_1) or (H_canaliculatus_M_contigs24565_1_2) or (H_canaliculatus_M_contigs958_1_1) or (H_canaliculatus_M_contigs24565_1_2 and H_canaliculatus_M_contigs8466_3_1) or (H_canaliculatus_M_contigs223_2_1 and H_canaliculatus_M_contigs56960_1_1 and H_canaliculatus_M_contigs5634_1_1) or (H_canaliculatus_M_contigs22721_1_1 and H_canaliculatus_M_contigs24565_1_2 and H_canaliculatus_M_contigs4508_2_1 and H_canaliculatus_M_contigs8466_3_1) | -
UDPglucose:alpha-D-galactose-1-phosphate uridylyltransferase | UDP-α-D-glucose + α-D-galactose 1-phosphate ⇌ UDP-α-D-galactose + α-D-glucopyranose 1-phosphate | cytosol | - | H_canaliculatus_M_contigs65857_1_1 | -
UDPglucose 4-epimerase | UDP-α-D-glucose ⇌ UDP-α-D-galactose | cytosol | - | (H_canaliculatus_M_contigs5901_1_1) or (H_canaliculatus_M_contigs41642_1_1) or (H_canaliculatus_M_contigs50938_1_1) or (H_canaliculatus_M_contigs33905_1_1) or (H_canaliculatus_M_contigs18992_1_1 and H_canaliculatus_M_contigs33905_1_1) or (H_canaliculatus_M_contigs50938_1_1 and H_canaliculatus_M_contigs41642_1_1) or (H_canaliculatus_M_contigs50754_1_1) or (H_canaliculatus_M_contigs63075_1_1) or (H_canaliculatus_M_contigs16946_1_1) or (H_canaliculatus_M_contigs76914_1_1) | -
UTP:alpha-D-hexose-1-phosphate uridylyltransferase | H+ + α-D-galactose 1-phosphate + UTP ⇌ UDP-α-D-galactose + diphosphate | cytosol | - | (H_canaliculatus_M_contigs2947_1_1) or (H_canaliculatus_M_contigs30611_1_1) or (H_canaliculatus_M_contigs24565_1_2 and H_canaliculatus_M_contigs8466_3_1) or (H_canaliculatus_M_contigs39162_1_1) or (H_canaliculatus_M_contigs10849_1_1) or (H_canaliculatus_M_contigs10440_1_1) or (H_canaliculatus_M_contigs63457_1_1) or (H_canaliculatus_M_contigs71033_1_1) or (H_canaliculatus_M_contigs12409_1_1) or (H_canaliculatus_M_contigs53455_1_1) or (H_canaliculatus_M_contigs5104_1_1) or (H_canaliculatus_M_contigs39162_1_1 and H_canaliculatus_M_contigs53455_1_1 and H_canaliculatus_M_contigs12409_1_1 and H_canaliculatus_M_contigs40677_1_1) or (H_canaliculatus_M_contigs63457_1_1 and H_canaliculatus_M_contigs30611_1_1 and H_canaliculatus_M_contigs10849_1_1) or (H_canaliculatus_M_contigs8466_3_1) or (H_canaliculatus_M_contigs2947_1_1 and H_canaliculatus_M_contigs71033_1_1) or (H_canaliculatus_M_contigs53455_1_1 and H_canaliculatus_M_contigs40677_1_1) or (H_canaliculatus_M_contigs30611_1_1 and H_canaliculatus_M_contigs10849_1_1) or (H_canaliculatus_M_contigs40677_1_1) or (H_canaliculatus_M_contigs17651_1_1) | -
UTP:alpha-D-glucose-1-phosphate uridylyltransferase | UTP + α-D-glucopyranose 1-phosphate + H+ ⇌ UDP-α-D-glucose + diphosphate | cytosol | - | (H_canaliculatus_M_contigs2947_1_1) or (H_canaliculatus_M_contigs30611_1_1) or (H_canaliculatus_M_contigs24565_1_2 and H_canaliculatus_M_contigs8466_3_1) or (H_canaliculatus_M_contigs2947_1_1 and H_canaliculatus_M_contigs71033_1_1) or (H_canaliculatus_M_contigs39162_1_1 and H_canaliculatus_M_contigs53455_1_1 and H_canaliculatus_M_contigs12409_1_1 and H_canaliculatus_M_contigs40677_1_1) or (H_canaliculatus_M_contigs63457_1_1 and H_canaliculatus_M_contigs30611_1_1 and H_canaliculatus_M_contigs10849_1_1) or (H_canaliculatus_M_contigs10440_1_1) or (H_canaliculatus_M_contigs11889_1_3 and H_canaliculatus_M_contigs4867_1_1 and H_canaliculatus_M_contigs6718_1_2) or (H_canaliculatus_M_contigs5104_1_1) or (H_canaliculatus_M_contigs11889_1_3 and H_canaliculatus_M_contigs6718_1_2) or (H_canaliculatus_M_contigs6718_1_2) or (H_canaliculatus_M_contigs25646_1_2) or (H_canaliculatus_M_contigs10701_1_2) or (H_canaliculatus_M_contigs71033_1_1) or (H_canaliculatus_M_contigs11889_1_3) or (H_canaliculatus_M_contigs8466_3_1) or (H_canaliculatus_M_contigs53455_1_1 and H_canaliculatus_M_contigs40677_1_1) or (H_canaliculatus_M_contigs12409_1_1) or (H_canaliculatus_M_contigs10849_1_1) or (H_canaliculatus_M_contigs30611_1_1 and H_canaliculatus_M_contigs10849_1_1) or (H_canaliculatus_M_contigs39162_1_1) or (H_canaliculatus_M_contigs4867_1_1) or (H_canaliculatus_M_contigs63457_1_1) or (H_canaliculatus_M_contigs70353_1_1) or (H_canaliculatus_M_contigs53455_1_1) or (H_canaliculatus_M_contigs41505_1_1 and H_canaliculatus_M_contigs10701_1_2) or (H_canaliculatus_M_contigs4508_2_1) or (H_canaliculatus_M_contigs40677_1_1) or (H_canaliculatus_M_contigs41505_1_1) or (H_canaliculatus_M_contigs17651_1_1) | -
raffinose alpha-galactosidase | raffinose + H2O → α-D-galactopyranose + sucrose | cytosol | - | (H_canaliculatus_M_contigs16416_2_1) or (H_canaliculatus_M_contigs5115_1_1) or (H_canaliculatus_M_contigs6758_2_1 and H_canaliculatus_M_contigs5115_1_1 and H_canaliculatus_M_contigs67470_1_1 and H_canaliculatus_M_contigs21505_1_3 and H_canaliculatus_M_contigs16416_2_1 and H_canaliculatus_M_contigs16416_1_1) or (H_canaliculatus_M_contigs21505_1_3 and H_canaliculatus_M_contigs16416_2_1) or (H_canaliculatus_M_contigs21505_1_3) or (H_canaliculatus_M_contigs6758_2_1) or (H_canaliculatus_M_contigs16416_1_1) | -

Genes: H_canaliculatus_M_contigs18334_2_1, H_canaliculatus_M_contigs5634_1_1, H_canaliculatus_M_contigs958_1_1, H_canaliculatus_M_contigs223_2_1, H_canaliculatus_M_contigs12381_1_2, H_canaliculatus_M_contigs56960_1_1, H_canaliculatus_M_contigs1938_1_1, H_canaliculatus_M_contigs22721_1_1, H_canaliculatus_M_contigs1813_1_1, H_canaliculatus_M_contigs2078_2_1, H_canaliculatus_M_contigs27694_1_1, H_canaliculatus_M_contigs8466_3_1, H_canaliculatus_M_contigs69049_1_1, H_canaliculatus_M_contigs4508_2_1, H_canaliculatus_M_contigs19420_1_1, H_canaliculatus_M_contigs3808_1_1, H_canaliculatus_M_contigs24669_1_1, H_canaliculatus_M_contigs24565_1_2, H_canaliculatus_M_contigs65857_1_1, H_canaliculatus_M_contigs2947_1_1, H_canaliculatus_M_contigs30611_1_1, H_canaliculatus_M_contigs71033_1_1, H_canaliculatus_M_contigs39162_1_1, H_canaliculatus_M_contigs53455_1_1, H_canaliculatus_M_contigs12409_1_1, H_canaliculatus_M_contigs40677_1_1, H_canaliculatus_M_contigs63457_1_1, H_canaliculatus_M_contigs10849_1_1, H_canaliculatus_M_contigs10440_1_1, H_canaliculatus_M_contigs11889_1_3, H_canaliculatus_M_contigs4867_1_1, H_canaliculatus_M_contigs6718_1_2, H_canaliculatus_M_contigs5104_1_1, H_canaliculatus_M_contigs25646_1_2, H_canaliculatus_M_contigs10701_1_2, H_canaliculatus_M_contigs70353_1_1, H_canaliculatus_M_contigs41505_1_1, H_canaliculatus_M_contigs17651_1_1, H_canaliculatus_M_contigs16416_2_1, H_canaliculatus_M_contigs5115_1_1, H_canaliculatus_M_contigs6758_2_1, H_canaliculatus_M_contigs67470_1_1, H_canaliculatus_M_contigs21505_1_3, H_canaliculatus_M_contigs16416_1_1, H_canaliculatus_M_contigs5901_1_1, H_canaliculatus_M_contigs41642_1_1, H_canaliculatus_M_contigs50938_1_1, H_canaliculatus_M_contigs33905_1_1, H_canaliculatus_M_contigs18992_1_1, H_canaliculatus_M_contigs50754_1_1, H_canaliculatus_M_contigs63075_1_1, H_canaliculatus_M_contigs16946_1_1, H_canaliculatus_M_contigs76914_1_1